One subsystem of EMBL GEMs Isosphaera pallida ATCC 43644, a genome-scale metabolic model of Isosphaera pallida ATCC 43644: 22 reactions and 22 genes.
The model file names no subsystems; reactions are grouped by the subsystem or pathway that their identifiers have in BiGG, VMH, KEGG or MetaCyc, so a group may be only a fragment of its pathway.

- L-Aspartate + GTP + IMP => N6-(1,2-Dicarboxyethyl)-AMP + GDP + 2 H+ + Phosphate in the cytosol. Adenylosuccinate synthase (EC 6.3.4.4), encoded by WP_013563848.1.
- N6-(1,2-Dicarboxyethyl)-AMP <=> AMP + Fumarate in the cytosol. Adenylsuccinate lyase (EC 4.3.2.2), encoded by WP_013563541.1.
- (S)-2-[5-Amino-1-(5-phospho-D-ribosyl)imidazole-4-carboxamido]succinate <=> 5-Amino-1-(5-Phospho-D-ribosyl)imidazole-4-carboxamide + Fumarate in the cytosol. Adenylosuccinate lyase (EC 4.3.2.2), encoded by WP_013563541.1.
- 10-Formyltetrahydrofolate + 5-Amino-1-(5-Phospho-D-ribosyl)imidazole-4-carboxamide <=> 5-Formamido-1-(5-phospho-D-ribosyl)imidazole-4-carboxamide + 5,6,7,8-Tetrahydrofolate in the cytosol. Phosphoribosylaminoimidazolecarboxamide formyltransferase (EC 2.1.2.3), encoded by WP_013563407.1.
- H2O + IMP <=> 5-Formamido-1-(5-phospho-D-ribosyl)imidazole-4-carboxamide in the cytosol. IMP cyclohydrolase (EC 3.5.4.10), encoded by WP_013563407.1.
- 10-Formyltetrahydrofolate + N1-(5-Phospho-D-ribosyl)glycinamide <=> N2-Formyl-N1-(5-phospho-D-ribosyl)glycinamide + H+ + 5,6,7,8-Tetrahydrofolate in the cytosol. Phosphoribosylglycinamide formyltransferase (EC 2.1.2.2), encoded by WP_013563221.1.
- ATP + N2-Formyl-N1-(5-phospho-D-ribosyl)glycinamide + L-Glutamine + H2O => ADP + 2-(Formamido)-N1-(5-phospho-D-ribosyl)acetamidine + L-Glutamate + H+ + Phosphate in the cytosol. Phosphoribosylformylglycinamidine synthase (EC 6.3.5.3), encoded by WP_013564677.1 and WP_013564679.1.
- ATP + 2-(Formamido)-N1-(5-phospho-D-ribosyl)acetamidine => ADP + 5-amino-1-(5-phospho-D-ribosyl)imidazole + 2 H+ + Phosphate in the cytosol. Phosphoribosylaminoimidazole synthase (EC 6.3.3.1), encoded by WP_013566170.1.
- 5-amino-1-(5-phospho-D-ribosyl)imidazole + ATP + Bicarbonate => 5-phosphoribosyl-5-carboxyaminoimidazole + ADP + H+ + Phosphate in the cytosol. Phosphoribosylaminoimidazole carboxylase (EC 6.3.4.18), encoded by WP_013566001.1 or WP_013566339.1.
- 5-amino-1-(5-phospho-D-ribosyl)imidazole-4-carboxylate <=> 5-phosphoribosyl-5-carboxyaminoimidazole in the cytosol. Phosphoribosylaminoimidazole carboxylase (mutase rxn) (EC 5.4.99.18), encoded by WP_013566000.1 or WP_013566339.1.
- L-Aspartate + Carbamoyl phosphate => N-Carbamoyl-L-aspartate + H+ + Phosphate in the cytosol. Aspartate carbamoyltransferase (EC 2.1.3.2), encoded by WP_013564366.1.
- (S)-Dihydroorotate + H2O <=> N-Carbamoyl-L-aspartate + H+ in the cytosol. Dihydroorotase (EC 3.5.2.3), encoded by WP_013564365.1.
- ATP + L-Glutamine + H2O + UTP => ADP + CTP + L-Glutamate + 2 H+ + Phosphate in the cytosol. CTP synthase (glutamine) (EC 6.3.4.2), encoded by WP_013564428.1.
- (S)-Dihydroorotate + Menaquinone 8 => Menaquinol 8 + Orotate in the cytosol. Dihydroorotic acid (menaquinone-8), encoded by WP_013565943.1 and WP_085939896.1.
- Orotidine 5'-phosphate + Diphosphate <=> Orotate + 5-Phospho-alpha-D-ribose 1-diphosphate in the cytosol. Orotate phosphoribosyltransferase (EC 2.4.2.10), encoded by WP_013565809.1.
- L-Glutamine + H2O + 5-Phospho-alpha-D-ribose 1-diphosphate => L-Glutamate + Diphosphate + 5-Phospho-beta-D-ribosylamine in the cytosol. Glutamine phosphoribosyldiphosphate amidotransferase (EC 2.4.2.14), encoded by WP_013564930.1.
- ATP + Glycine + 5-Phospho-beta-D-ribosylamine <=> ADP + N1-(5-Phospho-D-ribosyl)glycinamide + H+ + Phosphate in the cytosol. Phosphoribosylglycinamide synthase (EC 6.3.4.13), encoded by WP_013564100.1.
- H2O + IMP + NAD+ => H+ + NADH + Xanthosine 5'-phosphate in the cytosol. IMP dehydrogenase (EC 1.1.1.205), encoded by WP_013565517.1.
- ATP + Ammonium + Xanthosine 5'-phosphate => AMP + GMP + 2 H+ + Diphosphate in the cytosol. GMP synthase (EC 6.3.5.2), encoded by WP_081459156.1.
- ATP + L-Glutamine + H2O + Xanthosine 5'-phosphate => AMP + L-Glutamate + GMP + 2 H+ + Diphosphate in the cytosol. GMP synthase (EC 6.3.5.2), encoded by WP_081459156.1.
- H+ + Orotidine 5'-phosphate => CO2 + UMP in the cytosol. Orotidine-5'-phosphate decarboxylase (EC 4.1.1.23), encoded by WP_044254538.1.
- 5-amino-1-(5-phospho-D-ribosyl)imidazole-4-carboxylate + L-Aspartate + ATP => (S)-2-[5-Amino-1-(5-phospho-D-ribosyl)imidazole-4-carboxamido]succinate + ADP + H+ + Phosphate in the cytosol. Phosphoribosylaminoimidazolesuccinocarboxamide synthase (EC 6.3.2.6), encoded by WP_013563788.1.

Subsystem: Purine and Pyrimidine Biosynthesis